Citrate cycle (TCA cycle) in unclassified Alistipes (metagenomic species pangenome msp_0417)
Subsystem of Gut microbiome atlas model msp_0417, a genome-scale metabolic model of unclassified Alistipes (metagenomic species pangenome msp_0417). It holds 6 reactions.
The model file names no subsystems; reactions are grouped by the subsystem or pathway that their identifiers have in BiGG, VMH, KEGG or MetaCyc, so a group may be only a fragment of its pathway.

1. (S)-malate:NAD+ oxidoreductase (rxn00248), EC 1.1.1.37
   NAD + L-Malate ⇌ NADH + Oxaloacetate + H+  (cytosol)

2. Pyruvate:carbon-dioxide ligase (ADP-forming) (rxn00250), EC 6.4.1.1
   ATP + Pyruvate + H2CO3 ⇌ ADP + Phosphate + Oxaloacetate + H+  (cytosol)

3. Isocitrate:NAD+ oxidoreductase (decarboxylating) (rxn00505), EC 1.1.1.41, 1.1.1.286
   NAD + Isocitrate → NADH + CO2 + 2-Oxoglutarate  (cytosol)

4. 2-oxoglutarate:ferredoxin oxidoreductase (decarboxylating) (rxn14048), EC 1.2.7.3
   CoA + 2-Oxoglutarate + 2 Oxidizedferredoxin → CO2 + 2 H+ + Succinyl-CoA + 2 Reducedferredoxin  (cytosol)

5. (S)-Malate hydro-lyase (rxn00799), EC 4.2.1.2
   L-Malate ⇌ H2O + Fumarate  (cytosol)

6. Succinate:ubiquinone oxidoreductase (rxn06109), EC 1.3.5.1
   Succinate + Q ⇌ Fumarate + QH2  (cytosol)